A KEGG organism pathway
Organism: Diospyros lotus (date-plum) (Eukaryotes > Plants > Eudicots > Ebony family)
Derived from the reference map by orthology, which does not show that the pathway is active here.
Only part of this genome's gene assignments is listed here.

Reaction sequence 1 (genes listed for only part of it)
(1) D-Fructose 6-phosphate + D-Glyceraldehyde 3-phosphate <=> D-Erythrose 4-phosphate + D-Xylulose 5-phosphate (R01067, EC 2.2.1.1). Catalysed by transketolase: 127786989.
(2) D-Erythrose 4-phosphate + D-Fructose 6-phosphate <=> Sedoheptulose 7-phosphate + D-Glyceraldehyde 3-phosphate. Reaction R08575.
(3) Sedoheptulose 7-phosphate + D-Glyceraldehyde 3-phosphate <=> D-Ribose 5-phosphate + D-Xylulose 5-phosphate (R01641, EC 2.2.1.1). Catalysed by transketolase: 127786989.
(4) D-Xylulose 5-phosphate <=> D-Ribulose 5-phosphate. Reaction R01529.
(5) D-Ribulose 5-phosphate <=> D-Ribose 5-phosphate. D-Ribose 5-phosphate <=> D-Ribulose 5-phosphate (R01056, EC 5.3.1.6). Catalysed by ribose 5-phosphate isomerase A: 127810432.

Further reactions
- beta-D-Glucose 6-phosphate => D-Glucono-1,5-lactone 6-phosphate. beta-D-Glucose 6-phosphate + NADP+ <=> D-Glucono-1,5-lactone 6-phosphate + NADPH + H+ (R02736, EC 1.1.1.363, 1.1.1.49). Catalysed by glucose-6-phosphate 1-dehydrogenase: 127798233, 127799933, 127810518.
- beta-D-Glucose 6-phosphate => D-Glucono-1,5-lactone 6-phosphate. beta-D-Glucose 6-phosphate + NAD+ <=> D-Glucono-1,5-lactone 6-phosphate + NADH + H+ (R10907, EC 1.1.1.363). Catalysed by glucose-6-phosphate 1-dehydrogenase: 127798233, 127799933, 127810518.
- D-Fructose 6-phosphate <=> alpha-D-Glucose 6-phosphate. alpha-D-Glucose 6-phosphate <=> D-Fructose 6-phosphate (R13199, EC 5.3.1.9). Catalysed by glucose-6-phosphate isomerase: 127808065.
- alpha-D-Glucose 6-phosphate <=> beta-D-Glucose 6-phosphate (R02739, EC 5.3.1.9). Catalysed by glucose-6-phosphate isomerase: 127808065.
- D-Fructose 1,6-bisphosphate <=> D-Glyceraldehyde 3-phosphate. D-Fructose 1,6-bisphosphate <=> Glycerone phosphate + D-Glyceraldehyde 3-phosphate (R01068, EC 4.1.2.13). Catalysed by fructose-bisphosphate aldolase, class I: 127789853.
- D-Glyceraldehyde 3-phosphate => 3-Phospho-D-glycerate. D-Glyceraldehyde 3-phosphate + NADP+ + H2O <=> 3-Phospho-D-glycerate + NADPH + H+ (R01058, EC 1.2.1.9). Catalysed by glyceraldehyde-3-phosphate dehydrogenase (NADP+): 127813749.
- D-Fructose 6-phosphate <=> D-Fructose 1,6-bisphosphate. Diphosphate + D-Fructose 6-phosphate <=> Orthophosphate + D-Fructose 1,6-bisphosphate (R00764, EC 2.7.1.90). Catalysed by diphosphate-dependent phosphofructokinase: 127807386.
- alpha-D-Glucose 6-phosphate <=> beta-D-Fructose 6-phosphate (R02740, EC 5.3.1.9). Catalysed by glucose-6-phosphate isomerase: 127808065.
- D-Gluconic acid => 6-Phospho-D-gluconate. ATP + D-Gluconic acid <=> ADP + 6-Phospho-D-gluconate (R01737, EC 2.7.1.12). Catalysed by gluconokinase: 127806768.
- D-Ribose <=> D-Ribose 5-phosphate. ATP + D-Ribose <=> ADP + D-Ribose 5-phosphate (R01051, EC 2.7.1.15). Catalysed by ribokinase: 127791763.
- Deoxyribose <=> 2-Deoxy-D-ribose 5-phosphate. 2-Deoxy-D-ribose 5-phosphate + ADP <=> Deoxyribose + ATP (R02750, EC 2.7.1.15). Catalysed by ribokinase: 127791763.

Name of this pathway: Pentose phosphate pathway - Diospyros lotus (date-plum)
KEGG pathway dlt00030
Class: Metabolism > Carbohydrate metabolism

Modules complete in this genome
- Pentose phosphate pathway, non-oxidative phase, fructose-6P => ribose-5P (M00007)
